Pathway: Non-homologous end-joining - Rhopilema esculentum
KEGG pathway res03450
Organism: Rhopilema esculentum (Eukaryotes > Animals > other Eumetazoa > Cnidarians)
Genes are placed on KEGG's reference pathway by orthology. The organism may not use every step.
Only part of this genome's gene assignments is listed here.
Class: Genetic Information Processing > Replication and repair

[Genes]
135696016: DNA polymerase lambda-like isoform X1 [K03512; EC 2.7.7.7, 4.2.99.-]
135691040: flap endonuclease-1 [K04799; EC 3.1.-.-]
135687316: DNA-dependent protein kinase catalytic subunit-like isoform X1 [K06642; EC 2.7.11.1]
135681630: DNA ligase 4-like [K10777; EC 6.5.1.1]
135684578: double-strand break repair protein MRE11 [K10865]
135693732: DNA repair protein RAD50 [K10866; EC 3.6.-.-]
135696476: ATP-dependent DNA helicase 2 subunit 1 [K10884]
135695558: ATP-dependent DNA helicase 2 subunit 2 [K10885]
135696681: DNA-repair protein XRCC4 [K10886]
135692671: DNA cross-link repair 1C protein [K10887; EC 3.1.-.-]
